Organism: Cnuella takakiae. Proteins placed by automatic annotation (unreviewed entries).

Sub-pathway: 7,8-dihydroneopterin triphosphate from GTP
Step 1 of 1: GTP cyclohydrolase I (EC 3.5.4.16). Genes: folE (SAMN05444008_108215, A0A1M5C345)
  GTP + H2O = 7,8-dihydroneopterin 3'-triphosphate + formate + H(+) [RHEA:17473]

Pathway: 7,8-dihydroneopterin triphosphate biosynthesis (cofactor biosynthesis) in Cnuella takakiae.
